Organism: Saccharum spontaneum
Source: MapMan bin assignment (PLAZA 5.0)

Genes assigned to this bin (5):
Sspon.06G0002680-1A, Sspon.06G0002690-2B, Sspon.07G0013160-1A, Sspon.07G0013160-2B, Sspon.07G0013160-3D

MapMan bin: Nutrient uptake > sulfur assimilation > sulfite detoxification > sulfite oxidase
Identifier: 25.2.2.1
Parent bin: Nutrient uptake > sulfur assimilation > sulfite detoxification
